Iron-sulfur cluster biosynthesis in Ramlibacter humi

Class: Cofactor biosynthesis. Proteins placed by automatic annotation (unreviewed entries).

Member: cysteine desulfurase (EC 2.8.1.7). Genes: iscS (EZ216_05015, A0A4Z0CE23)
  (sulfur carrier)-H + L-cysteine = (sulfur carrier)-SH + L-alanine [RHEA:43892]
